GMP biosynthesis via salvage pathway in Pseudorhodoplanes sinuspersici

Class: Purine metabolism. Proteins placed by automatic annotation (unreviewed entries).

Sub-pathway: GMP from guanine
Step 1 of 1: hypoxanthine phosphoribosyltransferase (EC 2.4.2.8); xanthine phosphoribosyltransferase (EC 2.4.2.22). Genes: gpt (CAK95_20615, A0A1W7A0F9)
  GMP + diphosphate = guanine + 5-phospho-alpha-D-ribose 1-diphosphate [RHEA:25424]
  IMP + diphosphate = hypoxanthine + 5-phospho-alpha-D-ribose 1-diphosphate [RHEA:17973]
  XMP + diphosphate = xanthine + 5-phospho-alpha-D-ribose 1-diphosphate [RHEA:10800]
